Chorismate biosynthesis in Aequorivita viscosa

Class: Metabolic intermediate biosynthesis. Proteins placed by automatic annotation (unreviewed entries).

Sub-pathway: chorismate from D-erythrose 4-phosphate and phosphoenolpyruvate
Step 3 of 7: 3-dehydroquinate dehydratase (EC 4.2.1.10). Genes: aroQ (SAMN04487908_13118, A0A1M6N422)
  3-dehydroquinate = 3-dehydroshikimate + H2O [RHEA:21096]
Step 5 of 7: shikimate kinase (EC 2.7.1.71). Genes: aroK (SAMN04487908_10718, A0A1M6F1E8)
  shikimate + ATP = 3-phosphoshikimate + ADP + H(+) [RHEA:13121]
Step 6 of 7: 3-phosphoshikimate 1-carboxyvinyltransferase (EC 2.5.1.19). Genes: SAMN04487908_10446 (A0A1M6CQL4)
  3-phosphoshikimate + phosphoenolpyruvate = 5-O-(1-carboxyvinyl)-3-phosphoshikimate + phosphate [RHEA:21256]
Step 7 of 7: chorismate synthase (EC 4.2.3.5). Genes: aroC (SAMN04487908_11865, A0A1M6JXG1)
  5-O-(1-carboxyvinyl)-3-phosphoshikimate = chorismate + phosphate [RHEA:21020]
